Cholesterol metabolism in Turicibacter sanguinis ERR2221386
Subsystem of AGORA2 Turicibacter sanguinis ERR2221386, a genome-scale metabolic model of Turicibacter sanguinis ERR2221386, version 2.01. It holds 4 reactions and 5 genes.

- Dimethylallyl diphosphate + Isopentenyl diphosphate → Geranyl diphosphate + Diphosphate in the cytosol. Dimethylallyltranstransferase (EC 2.5.1.1), encoded by unknown gene and ERR2221386.contigs.RAST.CDS.1913 and unknown genes. Rhea 22411; KEGG R01658; MetaNetX MNXR97512.
- Geranyl diphosphate + Isopentenyl diphosphate → Farnesyl diphosphate + Diphosphate in the cytosol. Geranyltranstransferase (EC 2.5.1.10), encoded by unknown genes and ERR2221386.contigs.RAST.CDS.1913. Rhea 19364; KEGG R02003; MetaNetX MNXR99634.
- Farnesyl diphosphate + Isopentenyl diphosphate → 2-trans,6-trans,10-trans-geranylgeranyl diphosphate(3-) + Diphosphate in the cytosol. Farnesyltranstransferase (EC 2.5.1.29), encoded by (ERR2221386.contigs.RAST.CDS.808 or ERR2221386.contigs.RAST.CDS.2733) or ERR2221386.contigs.RAST.CDS.811. MetaNetX MNXR55435.
- Farnesyl diphosphate + Isopentenyl diphosphate → Diphosphate + trans,trans,cis-Geranylgeranyl diphosphate in the cytosol. Farnesyltranstransferase (Trans, Trans, Cis-Geranylgeranyl Diphosphate-Generating) (EC 2.5.1.-), encoded by ERR2221386.contigs.RAST.CDS.1753. MetaNetX MNXR99666.

Genes: ERR2221386.contigs.RAST.CDS.1913, ERR2221386.contigs.RAST.CDS.808, ERR2221386.contigs.RAST.CDS.2733, ERR2221386.contigs.RAST.CDS.811, ERR2221386.contigs.RAST.CDS.1753